A KEGG organism pathway
Organism: Haloplanus rallus (Prokaryotes > Archaea > Methanobacteriota > Haloplanus)
Derived from the reference map by orthology, which does not show that the pathway is active here.

## Reactions
  trans,trans-Farnesyl diphosphate => Presqualene diphosphate. 2 trans,trans-Farnesyl diphosphate <=> Diphosphate + Presqualene diphosphate (R00702, EC 2.5.1.21). Catalysed by farnesyl-diphosphate farnesyltransferase: EI982_08915.
  Presqualene diphosphate => Squalene. Presqualene diphosphate + NADPH + H+ <=> Diphosphate + Squalene + NADP+ (R02872, EC 2.5.1.21). Catalysed by farnesyl-diphosphate farnesyltransferase: EI982_08915.

This pathway is Sesquiterpenoid and triterpenoid biosynthesis - Haloplanus rallus.
KEGG pathway hra00909
Class: Metabolism > Metabolism of terpenoids and polyketides

Sesquiterpenoids (C15 terpenoids) are a group of terpenoids consisting of three isoprene units. They are derive from farnesyl diphosphate (FPP) and can be cyclized to produce various skeletal structures. Sesquiterpenoid biosynthesis begins with the loss of diphosphate from FPP under the action of sesquiterpene synthesis enzymes, generating an allylic cation that is highly susceptible to intramolecular attacks. Cyclization of the farnesyl cation may take place onto either of the remaining double bonds with the result that 6-, 10-, or 11-membered rings may be formed. Many sesquiterpenoids have been isolated from plants, fungi, marine organisms, and Streptomyces species. This map shows a few examples of acyclic and cyclic sesquiterpenoids.
